MapMan bin: RNA biosynthesis > transcriptional regulation > transcription factor (S1Fa)
Species: Marchantia polymorpha
Database: MapMan bin assignment (PLAZA 5.0)
Identifier: 15.5.31
Parent bin: RNA biosynthesis > transcriptional regulation

Genes assigned to this bin (1):
- Mapoly0048s0104
